# Cytoskeleton organisation > microfilament network > actin filament protein

Organism: Secale cereale
Source: MapMan bin assignment (PLAZA 5.0)

Genes assigned to this bin (10):
- GWHGASIY037223
- GWHGASIY018414
- GWHGASIY030868
- GWHGASIY003598
- GWHGASIY024205
- GWHGASIY035603
- GWHGASIY000085
- GWHGASIY017957
- GWHGASIY036383
- GWHGASIY016795

Identifier: 20.2.1
Parent bin: Cytoskeleton organisation > microfilament network
